Organism: Blastococcus haudaquaticus. Proteins placed by automatic annotation (unreviewed entries).

Sub-pathway: FMN from riboflavin (ATP route)
Step 1 of 1: riboflavin kinase (EC 2.7.1.26); FAD synthase (EC 2.7.7.2). Genes: SAMN06272739_0044 (A0A286GC87)
  riboflavin + ATP = FMN + ADP + H(+) [RHEA:14357]
  FMN + ATP + H(+) = FAD + diphosphate [RHEA:17237]

Pathway: FMN biosynthesis (cofactor biosynthesis) in Blastococcus haudaquaticus.
